2792977.4 (emmamglass/bacterialvaginosis_interactions): Tyrosine metabolism
Organism: Gardnerella piotii
4 reactions and 5 genes.
The model file names no subsystems; reactions are grouped by the subsystem or pathway that their identifiers have in BiGG, VMH, KEGG or MetaCyc, so a group may be only a fragment of its pathway.
Gene identifiers with a prefix, such as gvg:HMPREF0421_20841, appear to be sequence matches in KEGG and can belong to other species.

reaction | equation | compartment | EC | gene rule | PMID
3,4-Dihydroxyphenylglycolaldehyde Reductase | 3,4-Dihydroxymandelaldehyde + NADH + H+ <=> 3,4-Dihydroxyphenylethyleneglycol + NAD | cytosol | 1.1.1.1 | gvg:HMPREF0421_20841 or gvh:HMPREF9231_0240 | -
3-Fumarylpyruvate Fumarylhydrolase | 3-Fumarylpyruvate + H2O => Pyruvate + H+ + Fumarate | cytosol | 3.7.1.-, 3.7.1.20, 3.7.1.5 | nsl:BOX37_19980 | -
3-(4-Hydroxyphenyl)pyruvate keto-enol-isomerase | p-hydroxyphenylpyruvate => 4-Hydroxy-enol-phenylpyruvate | cytosol | 5.3.2.1 | nos:Nos7107_4337 | -
3,4-Dihydroxy-L-Phenylalanine:Oxygen 4,5-Oxidoreductase (Recyclizing) | L-Dopa + O2 => 4-(L-Alanin-3-yl)-2-hydroxy-cis,cis-muconate 6-semialdehyde + H+ | cytosol | 1.13.11.-, 1.13.11.29 | mtv:RVBD_0781 | -